# Folate biosynthesis - Kosmotoga pacifica
KEGG pathway kpf00790
Organism: Kosmotoga pacifica (Prokaryotes > Bacteria > Thermotogota > Kosmotoga)
The steps and any description are KEGG's general ones. This genome's genes are matched to them by orthology.
Class: Metabolism > Metabolism of cofactors and vitamins

## Tetrahydrofolate biosynthesis, GTP => THF (module M00126, partly present)
(1) GTP => Formamidopyrimidine nucleoside triphosphate. GTP + H2O <=> Formamidopyrimidine nucleoside triphosphate (R00428, EC 3.5.4.16). Catalysed by GTP cyclohydrolase IB: IX53_03980.
(2) Formamidopyrimidine nucleoside triphosphate => 2,5-Diaminopyrimidine nucleoside triphosphate. Formamidopyrimidine nucleoside triphosphate + H2O <=> 2,5-Diaminopyrimidine nucleoside triphosphate + Formate (R05046, EC 3.5.4.16). Catalysed by GTP cyclohydrolase IB: IX53_03980.
(3) 2,5-Diaminopyrimidine nucleoside triphosphate <=> 2,5-Diamino-6-(5'-triphosphoryl-3',4'-trihydroxy-2'-oxopentyl)-amino-4-oxopyrimidine (R05048, EC 3.5.4.16). Catalysed by GTP cyclohydrolase IB: IX53_03980.
(4) 2,5-Diamino-6-(5'-triphosphoryl-3',4'-trihydroxy-2'-oxopentyl)-amino-4-oxopyrimidine => 7,8-Dihydroneopterin 3'-triphosphate. 7,8-Dihydroneopterin 3'-triphosphate + H2O <=> 2,5-Diamino-6-(5'-triphosphoryl-3',4'-trihydroxy-2'-oxopentyl)-amino-4-oxopyrimidine (R04639, EC 3.5.4.16). Catalysed by GTP cyclohydrolase IB: IX53_03980.
(5) 7,8-Dihydroneopterin 3'-triphosphate => Dihydroneopterin phosphate. Reaction R04638. No gene is listed for this step.
(6) Dihydroneopterin phosphate => 7,8-Dihydroneopterin. Reaction R04621. No gene is listed for this step.
- Alternative to steps 5-6: 7,8-Dihydroneopterin 3'-triphosphate => 7,8-Dihydroneopterin. 7,8-Dihydroneopterin 3'-triphosphate + 3 H2O <=> 7,8-Dihydroneopterin + 3 Orthophosphate (R04620, EC 3.1.3.1). Catalysed by alkaline phosphatase: IX53_06455.
(7) 7,8-Dihydroneopterin => 6-(Hydroxymethyl)-7,8-dihydropterin. Reaction R03504. No gene is listed for this step.
(8) 6-(Hydroxymethyl)-7,8-dihydropterin => 6-Hydroxymethyl-7,8-dihydropterin diphosphate. ATP + 6-(Hydroxymethyl)-7,8-dihydropterin <=> AMP + 6-Hydroxymethyl-7,8-dihydropterin diphosphate (R03503, EC 2.7.6.3). Catalysed by 2-amino-4-hydroxy-6-hydroxymethyldihydropteridine diphosphokinase: IX53_02345.
(9) From the product of step 7: 6-(Hydroxymethyl)-7,8-dihydropterin => Dihydropteroate. 6-(Hydroxymethyl)-7,8-dihydropterin + 4-Aminobenzoate <=> Dihydropteroate + H2O (R03066, EC 2.5.1.15). Catalysed by dihydropteroate synthase: IX53_09780.
(10) From the product of step 8: 6-Hydroxymethyl-7,8-dihydropterin diphosphate => Dihydropteroate. 6-Hydroxymethyl-7,8-dihydropterin diphosphate + 4-Aminobenzoate <=> Diphosphate + Dihydropteroate (R03067, EC 2.5.1.15). Catalysed by dihydropteroate synthase: IX53_09780.
(11) Dihydropteroate => Dihydrofolate. ATP + Dihydropteroate + L-Glutamate <=> ADP + Orthophosphate + Dihydrofolate (R02237, EC 6.3.2.12, 6.3.2.17). Catalysed by dihydrofolate synthase / folylpolyglutamate synthase: IX53_02535.
(12) Dihydrofolate <=> Tetrahydrofolate. Tetrahydrofolate + NAD+ <=> Dihydrofolate + NADH + H+ (R00936, EC 1.5.1.3). Catalysed by dihydrofolate reductase: IX53_02175. Alternatively: Tetrahydrofolate + NADP+ <=> Dihydrofolate + NADPH + H+ (R00939, EC 1.5.1.3). Catalysed by dihydrofolate reductase: IX53_02175.

## PreQ1 biosynthesis, GTP => 7-Aminomethyl-7-deazaguanine (module M00988, partly present)
(1) GTP => Formamidopyrimidine nucleoside triphosphate. Reaction R00428 (IX53_03980), as in step 1 of module M00126.
(2) Formamidopyrimidine nucleoside triphosphate => 2,5-Diaminopyrimidine nucleoside triphosphate. Reaction R05046 (IX53_03980), as in step 2 of module M00126.
(3) 2,5-Diaminopyrimidine nucleoside triphosphate => 2,5-Diamino-6-(5'-triphosphoryl-3',4'-trihydroxy-2'-oxopentyl)-amino-4-oxopyrimidine. Reaction R05048 (IX53_03980), as in step 3 of module M00126.
(4) 2,5-Diamino-6-(5'-triphosphoryl-3',4'-trihydroxy-2'-oxopentyl)-amino-4-oxopyrimidine => 7,8-Dihydroneopterin 3'-triphosphate. Reaction R04639 (IX53_03980), as in step 4 of module M00126.
(5) 7,8-Dihydroneopterin 3'-triphosphate => 6-Carboxy-5,6,7,8-tetrahydropterin. 7,8-Dihydroneopterin 3'-triphosphate + H2O <=> 6-Carboxy-5,6,7,8-tetrahydropterin + Acetaldehyde + Triphosphate (R09959, EC 4.1.2.50). Catalysed by 6-pyruvoyltetrahydropterin/6-carboxytetrahydropterin synthase: IX53_09470.
(6) 6-Carboxy-5,6,7,8-tetrahydropterin => 7-Carboxy-7-carbaguanine. Reaction R10002. No gene is listed for this step.
(7) 7-Carboxy-7-carbaguanine => 7-Cyano-7-carbaguanine. Reaction R09978. No gene is listed for this step.
(8) 7-Cyano-7-carbaguanine => 7-Aminomethyl-7-carbaguanine. 7-Aminomethyl-7-carbaguanine + 2 NADP+ <=> 7-Cyano-7-carbaguanine + 2 NADPH + 2 H+ (R07605, EC 1.7.1.13). Catalysed by 7-cyano-7-deazaguanine reductase: IX53_01745.

## Further reactions
- GTP => 2,5-Diamino-6-(5-phospho-D-ribosylamino)pyrimidin-4(3H)-one. GTP + 4 H2O <=> Formate + 2,5-Diamino-6-(5-phospho-D-ribosylamino)pyrimidin-4(3H)-one + 2 Orthophosphate (R00425, EC 3.5.4.25). Catalysed by 3,4-dihydroxy 2-butanone 4-phosphate synthase / GTP cyclohydrolase II: IX53_00890.
- 7,8-Dihydroneopterin 3'-triphosphate => 6-Pyruvoyltetrahydropterin. 7,8-Dihydroneopterin 3'-triphosphate <=> 6-Pyruvoyltetrahydropterin + Triphosphate (R04286, EC 4.2.3.12). Catalysed by 6-pyruvoyltetrahydropterin/6-carboxytetrahydropterin synthase: IX53_09470.
- GTP => (8S)-3',8-Cyclo-7,8-dihydroguanosine 5'-triphosphate. GTP + S-Adenosyl-L-methionine + Reduced acceptor <=> (8S)-3',8-Cyclo-7,8-dihydroguanosine 5'-triphosphate + 5'-Deoxyadenosine + L-Methionine + Acceptor (R09394, EC 4.1.99.22). Catalysed by GTP 3',8-cyclase: IX53_07180.
- (8S)-3',8-Cyclo-7,8-dihydroguanosine 5'-triphosphate => Precursor Z. (8S)-3',8-Cyclo-7,8-dihydroguanosine 5'-triphosphate + H2O <=> Precursor Z + Diphosphate (R11372, EC 4.6.1.17). Catalysed by cyclic pyranopterin monophosphate synthase: IX53_07175.
- 4-(beta-D-Ribofuranosyl)aniline 5'-phosphate + 6-Hydroxymethyl-7,8-dihydropterin diphosphate => N-[(7,8-Dihydropterin-6-yl)methyl]-4-(beta-D-ribofuranosyl)aniline 5'-phosphate. 6-Hydroxymethyl-7,8-dihydropterin diphosphate + 4-(beta-D-Ribofuranosyl)aniline 5'-phosphate <=> N-[(7,8-Dihydropterin-6-yl)methyl]-4-(beta-D-ribofuranosyl)aniline 5'-phosphate + Diphosphate (R10339, EC 2.5.1.105). Catalysed by 7,8-dihydropterin-6-yl-methyl-4-(beta-D-ribofuranosyl)aminobenzene 5'-phosphate synthase: IX53_05705.
- Dihydrofolate <=> Folate. Dihydrofolate + NAD+ <=> Folate + NADH + H+ (R02235, EC 1.5.1.3). Catalysed by dihydrofolate reductase: IX53_02175.
- Folate => Tetrahydrofolate. Tetrahydrofolate + 2 NAD+ <=> Folate + 2 NADH + 2 H+ (R00937, EC 1.5.1.3). Catalysed by dihydrofolate reductase: IX53_02175.
- Tetrahydrofolate <=> THF-L-glutamate. ATP + Tetrahydrofolate + L-Glutamate <=> ADP + Orthophosphate + THF-L-glutamate (R00942, EC 6.3.2.17). Catalysed by dihydrofolate synthase / folylpolyglutamate synthase: IX53_02535.
- Folate => Tetrahydrofolate. Tetrahydrofolate + 2 NADP+ <=> Folate + 2 NADPH + 2 H+ (R00940, EC 1.5.1.3). Catalysed by dihydrofolate reductase: IX53_02175.
- Dihydrofolate <=> Folate. Dihydrofolate + NADP+ <=> Folate + NADPH + H+ (R02236, EC 1.5.1.3). Catalysed by dihydrofolate reductase: IX53_02175.
- 7,8-Dihydrobiopterin => Tetrahydrobiopterin. Tetrahydrobiopterin + NADP+ <=> 7,8-Dihydrobiopterin + NADPH + H+ (R11765, EC 1.5.1.3). Catalysed by dihydrofolate reductase: IX53_02175.
- THF-polyglutamate <=> THF-polyglutamate. ATP + THF-polyglutamate(n) + L-Glutamate <=> ADP + Orthophosphate + THF-polyglutamate(n+1) (R04241, EC 6.3.2.17). Catalysed by dihydrofolate synthase / folylpolyglutamate synthase: IX53_02535.

## Compounds on the reference map, across all species
GTP; Tetrahydrofolate; 5-Phospho-alpha-D-ribose 1-diphosphate; 4-Hydroxybenzoate; Chorismate; Glycolaldehyde; Dihydrobiopterin; Tetrahydrobiopterin; Dihydrofolate; Folate; 4-Aminobenzoate; Sepiapterin; Dihydropteroate; 5,6,7,8-Tetrahydromethanopterin; 6-(Hydroxymethyl)-7,8-dihydropterin; 2,5-Diamino-6-(5-phospho-D-ribosylamino)pyrimidin-4(3H)-one; Pyrimidodiazepine; 7,8-Dihydrobiopterin; THF-polyglutamate; 6-Pyruvoyltetrahydropterin; 6-Lactoyl-5,6,7,8-tetrahydropterin; 6-Hydroxymethyl-7,8-dihydropterin diphosphate; 7,8-Dihydroneopterin; 7,8-Dihydroneopterin 3'-triphosphate; Formamidopyrimidine nucleoside triphosphate; 2,5-Diaminopyrimidine nucleoside triphosphate; Molybdopterin; Dihydroneopterin phosphate; Neopterin; 7,8-Dihydromethanopterin; 2,5-Diamino-6-(5'-triphosphoryl-3',4'-trihydroxy-2'-oxopentyl)-amino-4-oxopyrimidine; Biopterin; THF-L-glutamate; 4-Amino-4-deoxychorismate; 4a-Hydroxytetrahydrobiopterin; 7-Cyano-7-carbaguanine; 7-Aminomethyl-7-carbaguanine; Molybdoenzyme molybdenum cofactor; Precursor Z; Tetrahydrosarcinapterin; Adenylated molybdopterin; Guanylyl molybdenum cofactor; 6-Carboxy-5,6,7,8-tetrahydropterin; 7-Carboxy-7-carbaguanine; L-threo-Tetrahydrobiopterin; 4-(beta-D-Ribofuranosyl)aniline 5'-phosphate; N-[(7,8-Dihydropterin-6-yl)methyl]-4-(beta-D-ribofuranosyl)aniline 5'-phosphate; 7,8-Dihydroneopterin 2'-phosphate; 7,8-Dihydroneopterin 2',3'-cyclic phosphate; 5,6,7,8-Tetrahydromonapterin; 7,8-Dihydromonapterin; 7,8-Dihydroxanthopterin; 7,8-Dihydromonapterin 3'-triphosphate; 4-(beta-D-Ribofuranosyl)phenol 5'-phosphate; (8S)-3',8-Cyclo-7,8-dihydroguanosine 5'-triphosphate; Cytidylyl molybdenum cofactor; Thio-molybdenum cofactor; 6-(1'-Hydroxy-2'-oxopropyl)-tetrahydropterin

## Related pathways
- Purine metabolism; Benzoate degradation; Phenylalanine, tyrosine and tryptophan biosynthesis; One carbon pool by folate; Methane metabolism
